L-lysine biosynthesis via DAP pathway in Oenococcus kitaharae DSM 17330

Class: Amino-acid biosynthesis. Proteins placed by automatic annotation (unreviewed entries).

Sub-pathway: (S)-tetrahydrodipicolinate from L-aspartate
Step 1 of 4: aspartate kinase (EC 2.7.2.4). Genes: OKIT_0098 (G9WEQ4)
  L-aspartate + ATP = 4-phospho-L-aspartate + ADP [RHEA:23776]
Step 2 of 4: aspartate-semialdehyde dehydrogenase (EC 1.2.1.11). Genes: asd (OKIT_1668, G9WGD5)
  L-aspartate 4-semialdehyde + phosphate + NADP(+) = 4-phospho-L-aspartate + NADPH + H(+) [RHEA:24284]
Step 3 of 4: 4-hydroxy-tetrahydrodipicolinate synthase (EC 4.3.3.7). Genes: dapA (OKIT_1670, G9WGD7)
  L-aspartate 4-semialdehyde + pyruvate = (2S,4S)-4-hydroxy-2,3,4,5-tetrahydrodipicolinate + H2O + H(+) [RHEA:34171]

Sub-pathway: L-lysine from DL-2,6-diaminopimelate
Step 1 of 1: diaminopimelate decarboxylase (EC 4.1.1.20). Genes: lysA (OKIT_1673, G9WGE0)
  meso-2,6-diaminopimelate + H(+) = L-lysine + CO2 [RHEA:15101]

Sub-pathway: LL-2,6-diaminopimelate from (S)-tetrahydrodipicolinate (acetylase route)
Step 1 of 3: tetrahydrodipicolinate N-acetyltransferase (EC 2.3.1.89). Genes: dapH (OKIT_1672, G9WGD9)
  (S)-2,3,4,5-tetrahydrodipicolinate + acetyl-CoA + H2O = L-2-acetamido-6-oxoheptanedioate + CoA [RHEA:13085]
Step 3 of 3: N-acetyldiaminopimelate deacetylase (EC 3.5.1.47). Genes: OKIT_1671 (G9WGD8)
  N-acetyl-(2S,6S)-2,6-diaminopimelate + H2O = (2S,6S)-2,6-diaminopimelate + acetate [RHEA:20405]

Sub-pathway: LL-2,6-diaminopimelate from (S)-tetrahydrodipicolinate (succinylase route)
Step 3 of 3: succinyl-diaminopimelate desuccinylase (EC 3.5.1.18). Genes: OKIT_1457 (G9WH51)
  N-succinyl-(2S,6S)-2,6-diaminopimelate + H2O = (2S,6S)-2,6-diaminopimelate + succinate [RHEA:22608]
